# Cytoskeleton organisation > microtubular network > microtubule dynamics > microtubule (MT) plus-end-tracking > MT plus-end-tracking protein (EB1)

Organism: Chenopodium quinoa
Source: MapMan bin assignment (PLAZA 5.0)

Genes assigned to this bin (5):
LOC110700567, LOC110726482, LOC110682353, LOC110703796, AUR62038252

Identifier: 20.1.5.1.1
Parent bin: Cytoskeleton organisation > microtubular network > microtubule dynamics > microtubule (MT) plus-end-tracking
